Adcy6
Organism: Mus musculus (translated from human by orthology)
Identifier: A0A2I3BQ20

Regulation collected from pathway and interaction resources:
Gnai1 (Guanine nucleotide-binding protein G(i) subunit alpha-1) inhibits Adcy6 [KEGG-MEDICUS, SIGNOR, TCRcuration, Wang; PMID 8119955, 11376933, 15539636, 16460834, 23109003, 7935349]
Gnai2 (Guanine nucleotide-binding protein G(i) subunit alpha-2) inhibits Adcy6 [KEGG-MEDICUS, SIGNOR, TCRcuration, Wang; PMID 8119955, 11376933, 15539636, 16460834, 23109003, 7935349]
Gnai3 (Guanine nucleotide-binding protein G(i) subunit alpha-3) inhibits Adcy6 [KEGG-MEDICUS, SIGNOR, TCRcuration, Wang; PMID 8119955, 11376933, 15539636, 16460834, 23109003, 7935349]
Gnas (Neuroendocrine secretory protein 55) activates Adcy6 [ACSN, HPRD, KEGG, KEGG-MEDICUS, Wang; PMID 21406690, 9228084]
Gnas (Protein ALEX) activates Adcy6 [ACSN, HPRD, KEGG, KEGG-MEDICUS, Wang; PMID 21406690, 9228084]
Gnas (Guanine nucleotide-binding protein G(s) subunit alpha isoforms short) activates Adcy6 [ACSN, HPRD, KEGG, KEGG-MEDICUS, Wang; PMID 21406690, 9228084]
Gnas (Guanine nucleotide-binding protein G(s) subunit alpha isoforms XLas) activates Adcy6 [ACSN, HPRD, KEGG, KEGG-MEDICUS, Wang; PMID 21406690, 9228084]
Adgrv1 inhibits Adcy6 [SPIKE; PMID 17567809]
Raf1 (RAF proto-oncogene serine/threonine-protein kinase) acts on Adcy6 [HPRD, PhosphoPoint, iPTMnet; PMID 15470083]
Signalling regulators without a cited paper, each activates Adcy6: Edn1, Ednra, Gnal, Prkce [Wang]; Prelid3b [KEGG]
Signalling regulators without a cited paper, each inhibits Adcy6: Gnao1 [KEGG-MEDICUS, Wang]; Gnaz [Wang]
Binding partners, no direction known: Atxn1 [HPRD, SPIKE; PMID 16713569]; Chrna7 [HPRD, SPIKE; PMID 12748066, 16713569]